Pathway: Teichoic acid biosynthesis - Streptomyces cinnabarinus
KEGG pathway scir00552
Organism: Streptomyces cinnabarinus (Prokaryotes > Bacteria > Actinomycetota > Streptomyces)
Projected from a reference pathway through KEGG orthologs, so not all of it need apply to this organism.
Class: Metabolism > Glycan biosynthesis and metabolism

Reactions
- di-trans,poly-cis-Undecaprenyl diphosphate => di-trans,poly-cis-Undecaprenyl phosphate. di-trans,poly-cis-Undecaprenyl diphosphate + H2O <=> di-trans,poly-cis-Undecaprenyl phosphate + Orthophosphate (R05627, EC 3.6.1.27). Catalysed by undecaprenyl-diphosphatase: STRCI_001358; undecaprenyl-diphosphatase: STRCI_003896.
- UDP-N-acetyl-D-glucosamine + di-trans,poly-cis-Undecaprenyl phosphate => N-Acetyl-alpha-D-glucosaminyl-diphospho-ditrans,octacis-undecaprenol. UDP-N-acetyl-D-glucosamine + di-trans,poly-cis-Undecaprenyl phosphate <=> N-Acetyl-alpha-D-glucosaminyl-diphospho-ditrans,octacis-undecaprenol + UMP (R12859, EC 2.7.8.33). Catalysed by UDP-GlcNAc:undecaprenyl-phosphate/decaprenyl-phosphate GlcNAc-1-phosphate transferase: STRCI_004361, STRCI_005525.
- (GlcNAc)1 (Gro)2 (ManNAc)1 (Rib-ol)1 (*)1 (P)3 (PP-Und)1 + UDP-N-acetyl-D-glucosamine => beta-O-GlcNAcylated WTA. n UDP-N-acetyl-D-glucosamine + G13173 <=> n UDP + beta-O-GlcNAcylated WTA (R12872, EC 2.4.1.355). Catalysed by poly(ribitol-phosphate) beta-N-acetylglucosaminyltransferase: STRCI_007429.
